# Tryptophan metabolism - Martelella sp. AD-3
KEGG pathway maad00380
Organism: Martelella sp. AD-3 (Prokaryotes > Bacteria > Alphaproteobacteria > Martelella)
Projected from a reference pathway through KEGG orthologs, so not all of it need apply to this organism.
Class: Metabolism > Amino acid metabolism

Reactions:
- 2-Aminomuconate semialdehyde => 2-Aminomuconate. 2-Aminomuconate semialdehyde + NAD+ + H2O <=> 2-Aminomuconate + H+ + NADH (R03889, EC 1.2.1.32). Catalysed by aminomuconate-semialdehyde/2-hydroxymuconate-6-semialdehyde dehydrogenase: AZF01_08290.
- 3-Hydroxyanthranilate => Cinnavalininate. 2 3-Hydroxyanthranilate + 4 Oxygen <=> Cinnavalininate + 2 Superoxide + 2 Hydrogen peroxide + 2 H+ (R02670, EC 1.11.1.6). Catalysed by catalase: AZF01_12985.
- Indole-3-acetaldehyde => Indole-3-acetate. Indole-3-acetaldehyde + NAD+ + H2O <=> Indole-3-acetate + NADH + H+ (R02678, EC 1.2.1.3). Catalysed by aldehyde dehydrogenase (NAD+): AZF01_03355, AZF01_14455, AZF01_07225.
- (Indol-3-yl)acetamide => Indole-3-acetate. (Indol-3-yl)acetamide + H2O <=> Indole-3-acetate + Ammonia (R03096, EC 3.5.1.4). Catalysed by amidase: AZF01_03285, AZF01_04440, AZF01_21490.
- 2-Oxoadipate => Glutaryl-CoA. 2-Oxoadipate + CoA + NAD+ <=> Glutaryl-CoA + CO2 + NADH + H+ (R01933, EC 1.2.1.-). Catalysed by dihydrolipoyl dehydrogenase: AZF01_04180, AZF01_10030; 2-oxoglutarate dehydrogenase E2 component (dihydrolipoamide succinyltransferase): AZF01_04165.
- Acetoacetyl-CoA => Acetyl-CoA. 2 Acetyl-CoA <=> CoA + Acetoacetyl-CoA (R00238, EC 2.3.1.9). Catalysed by acetyl-CoA C-acetyltransferase: AZF01_22050, AZF01_03795.
- 5-Hydroxyindoleacetaldehyde => 5-Hydroxyindoleacetate. 5-Hydroxyindoleacetaldehyde + NAD+ + H2O <=> 5-Hydroxyindoleacetate + H+ + NADH (R04903, EC 1.2.1.3). Catalysed by aldehyde dehydrogenase (NAD+): AZF01_03355, AZF01_14455, AZF01_07225.
